Gut microbiome atlas model msp_0948: Phenylalanine metabolism
Organism: unclassified Prevotella (metagenomic species pangenome msp_0948)
3 reactions.
The model file names no subsystems; reactions are grouped by the subsystem or pathway that their identifiers have in BiGG, VMH, KEGG or MetaCyc, so a group may be only a fragment of its pathway.

1. L-Phenylalanine:2-oxoglutarate aminotransferase (rxn00493), EC 2.6.1.1, 2.6.1.1, 2.6.1.9, 2.6.1.5, 2.6.1.57, 2.6.1.58, 2.6.1.9
   2-Oxoglutarate + L-Phenylalanine ⇌ L-Glutamate + Phenylpyruvate  (cytosol)

2. S-Adenosyl-L-methionine:caffeoyl-CoA 3-O-methyltransferase (rxn01426), EC 2.1.1.104
   S-Adenosyl-L-methionine + Caffeoyl-CoA → S-Adenosyl-homocysteine + H+ + Feruloyl-CoA  (cytosol)

3. Phenylacetate:CoA ligase (rxn01842), EC 6.2.1.30
   ATP + CoA + PACT → PPi + AMP + Phenylacetyl-CoA  (cytosol)